RNA biosynthesis > RNA polymerase II-dependent transcription > transcription elongation > SPT4-SPT5 transcription elongation complex
Trifolium pratense, MapMan bin assignment (PLAZA 5.0)

Identifier: 15.3.5.3
Parent bin: RNA biosynthesis > RNA polymerase II-dependent transcription > transcription elongation
Child terms with annotated genes: RNA biosynthesis > RNA polymerase II-dependent transcription > transcription elongation > SPT4-SPT5 transcription elongation complex > component SPT4 (1); RNA biosynthesis > RNA polymerase II-dependent transcription > transcription elongation > SPT4-SPT5 transcription elongation complex > component SPT5 (1)

RNA biosynthesis > RNA polymerase II-dependent transcription > transcription elongation > SPT4-SPT5 transcription elongation complex > component SPT4 (1):
TPR.G31176

RNA biosynthesis > RNA polymerase II-dependent transcription > transcription elongation > SPT4-SPT5 transcription elongation complex > component SPT5 (1):
- TPR.G18764
